A KEGG organism pathway
Organism: Vigna unguiculata (cowpea) (Eukaryotes > Plants > Eudicots > Pea family)
The steps and any description are KEGG's general ones. This genome's genes are matched to them by orthology.

Reactions:
* Phosphatidate => 1,2-Diacyl-sn-glycerol. Phosphatidate + H2O <=> 1,2-Diacyl-sn-glycerol + Orthophosphate (R02239, EC 3.1.3.4). Catalysed by phosphatidate phosphatase LPIN: 114164390, 114183629, 114190845; diacylglycerol diphosphate phosphatase / phosphatidate phosphatase: 114174235, 114183304, 114188515, 114189994, 114191884.
* 1,2-Diacyl-sn-glycerol => Phosphatidate. ATP + 1,2-Diacyl-sn-glycerol <=> ADP + Phosphatidate (R02240, EC 2.7.1.107). Catalysed by diacylglycerol kinase (ATP): 114164617, 114169992, 114170082, DGK1 (114177497), DGK2 (114178390), 114178440, 114184965.
* Phosphatidylcholine => Choline phosphate + 1,2-Diacyl-sn-glycerol. Phosphatidylcholine + H2O <=> 1,2-Diacyl-sn-glycerol + Choline phosphate (R01312, EC 3.1.4.3). Catalysed by phospholipase C: NPC6 (114163369).
* Phosphatidylcholine => 1-Acyl-sn-glycero-3-phosphocholine. Phosphatidylcholine + H2O <=> 1-Acyl-sn-glycero-3-phosphocholine + Fatty acid (R01315, EC 3.1.1.4). Catalysed by TAG lipase / steryl ester hydrolase / phospholipase A2 / LPA acyltransferase: 114183429, 114191510.
* 1-Acyl-sn-glycero-3-phosphocholine => Phosphatidylcholine. Acyl-CoA + 1-Acyl-sn-glycero-3-phosphocholine <=> CoA + Phosphatidylcholine (R01318, EC 2.3.1.23). Catalysed by lysophospholipid acyltransferase: 114178143.
* sn-Glycerol 3-phosphate <=> Glycerone phosphate. sn-Glycerol 3-phosphate + NAD+ <=> Glycerone phosphate + NADH + H+ (R00842, EC 1.1.1.8). Catalysed by glycerol-3-phosphate dehydrogenase (NAD+): 114162387, 114178031, 114180387, 114187145, 114190043, GLY1 (114193699).
* 1-Acyl-sn-glycerol 3-phosphate => Phosphatidate. Phosphatidate + CoA <=> 1-Acyl-sn-glycerol 3-phosphate + Acyl-CoA (R02241, EC 2.3.1.51). Catalysed by 1-acyl-sn-glycerol-3-phosphate acyltransferase: 114189709; lysocardiolipin and lysophospholipid acyltransferase: LPAT5 (114168896), LPAT4 (114195479); lysophospholipid acyltransferase: 114178143; lysophosphatidic acid acyltransferase / lysophosphatidylinositol acyltransferase: 114163012, 114184112, 114191689; TAG lipase / steryl ester hydrolase / phospholipase A2 / LPA acyltransferase: 114183429, 114191510.
* sn-Glycerol 3-phosphate <=> Glycerone phosphate. sn-Glycerol 3-phosphate + FAD <=> Glycerone phosphate + FADH2 (R00848, EC 1.1.5.3). Catalysed by glycerol-3-phosphate dehydrogenase: SDP6 (114190598), 114191586.
* sn-Glycerol 3-phosphate => 1-Acyl-sn-glycerol 3-phosphate. sn-Glycerol 3-phosphate + Acyl-CoA <=> 1-Acyl-sn-glycerol 3-phosphate + CoA (R00851, EC 2.3.1.15). Catalysed by glycerol-3-phosphate O-acyltransferase: ATS1 (114174002); glycerol-3-phosphate O-acyltransferase 3/4: 114173987, 114176117; glycerol-3-phosphate acyltransferase: 114166388, 114167149, 114185522, 114187637, 114190283, 114191078, 114193214, 114193982, GPAT1 (114194031), 114195483.
* CDP-glycerol => sn-Glycerol 3-phosphate. CDP-glycerol + H2O <=> CMP + sn-Glycerol 3-phosphate (R00855, EC 3.6.1.16). Catalysed by manganese-dependent ADP-ribose/CDP-alcohol diphosphatase: 114162196, 114162277, 114164439, 114177949.
* Acyl-CoA + sn-Glycerol 3-phosphate => 2-Acyl-sn-glycerol 3-phosphate. sn-Glycerol 3-phosphate + Acyl-CoA <=> 2-Acyl-sn-glycerol 3-phosphate + CoA (R06872, EC 2.3.1.198). Catalysed by glycerol-3-phosphate acyltransferase: 114166388, 114167149, 114185522, 114187637, 114190283, 114191078, 114193214, 114193982, GPAT1, 114195483.
* Phosphatidylethanolamine => Ethanolamine phosphate + 1,2-Diacyl-sn-glycerol. Phosphatidylethanolamine + H2O <=> 1,2-Diacyl-sn-glycerol + Ethanolamine phosphate (R02052, EC 3.1.4.3). Catalysed by phospholipase C: NPC6.
* Phosphatidylethanolamine => 1-Acyl-sn-glycero-3-phosphoethanolamine. Phosphatidylethanolamine + H2O <=> 1-Acyl-sn-glycero-3-phosphoethanolamine + Fatty acid (R02053, EC 3.1.1.4). Catalysed by TAG lipase / steryl ester hydrolase / phospholipase A2 / LPA acyltransferase: 114183429, 114191510.
* 1-Acyl-sn-glycero-3-phosphoethanolamine => Phosphatidylethanolamine. Phosphatidylethanolamine + CoA <=> 1-Acyl-sn-glycero-3-phosphoethanolamine + Acyl-CoA (R04480, EC 2.3.1.23). Catalysed by lysophospholipid acyltransferase: 114178143.
* Phosphatidylglycerol => 1,2-Diacyl-sn-glycerol + 1,2-Diacyl-sn-glycerol. Phosphatidylglycerol + H2O <=> 1,2-Diacyl-sn-glycerol + sn-Glycerol 3-phosphate (R02027, EC 3.1.4.3). Catalysed by phospholipase C: NPC6.
* Monolysocardiolipin => Cardiolipin. Acyl-CoA + Monolysocardiolipin <=> CoA + Cardiolipin (R09037, EC 2.3.1.-). Catalysed by lysocardiolipin and lysophospholipid acyltransferase: LPAT5, LPAT4.
* 1-Acylglycerophosphoinositol => 1-Phosphatidyl-D-myo-inositol. Acyl-CoA + 1-Acylglycerophosphoinositol <=> CoA + 1-Phosphatidyl-D-myo-inositol (R09034, EC 2.3.1.-). Catalysed by lysocardiolipin and lysophospholipid acyltransferase: LPAT5, LPAT4; lysophospholipid acyltransferase: 114178143; lysophosphatidic acid acyltransferase / lysophosphatidylinositol acyltransferase: 114163012, 114184112, 114191689.
* 1-Acyl-sn-glycero-3-phosphoserine => Phosphatidylserine. Acyl-CoA + 1-Acyl-sn-glycero-3-phosphoserine <=> CoA + Phosphatidylserine (R09035, EC 2.3.1.-). Catalysed by lysophospholipid acyltransferase: 114178143.
* 1-Acyl-sn-glycero-3-phosphoglycerol => Phosphatidylglycerol. Acyl-CoA + 1-Acyl-sn-glycero-3-phosphoglycerol <=> CoA + Phosphatidylglycerol (R09036, EC 2.3.1.-). Catalysed by lysocardiolipin and lysophospholipid acyltransferase: LPAT5, LPAT4; lysophospholipid acyltransferase: 114178143.

The pathway described above: Glycerophospholipid metabolism - Vigna unguiculata (cowpea)
KEGG pathway vun00564
Class: Metabolism > Lipid metabolism

Modules complete in this genome:
* Phosphatidylethanolamine (PE) biosynthesis, ethanolamine => PE (M00092)
